Pathway: Peptidoglycan biosynthesis - Corynebacterium urogenitale
KEGG pathway cuo00550
Organism: Corynebacterium urogenitale (Prokaryotes > Bacteria > Actinomycetota > Corynebacterium)
The steps and any description are KEGG's general ones. This genome's genes are matched to them by orthology.
Class: Metabolism > Glycan biosynthesis and metabolism

Reactions:
- UDP-N-acetyl-alpha-D-glucosamine => UDP-N-acetyl-3-(1-carboxyvinyl)-D-glucosamine. Phosphoenolpyruvate + UDP-N-acetyl-alpha-D-glucosamine <=> UDP-N-acetyl-3-(1-carboxyvinyl)-D-glucosamine + Orthophosphate (R00660, EC 2.5.1.7). Catalysed by UDP-N-acetylglucosamine 1-carboxyvinyltransferase: murA (CUROG_02195).
- UDP-N-acetyl-3-(1-carboxyvinyl)-D-glucosamine => UDP-N-acetylmuramate. UDP-N-acetylmuramate + NAD+ <=> UDP-N-acetyl-3-(1-carboxyvinyl)-D-glucosamine + NADH + H+ (R03191, EC 1.3.1.98). Catalysed by UDP-N-acetylmuramate dehydrogenase: murB (CUROG_09360).
- UDP-N-acetylmuramate => UDP-N-acetylmuramoyl-L-alanine. ATP + UDP-N-acetylmuramate + L-Alanine <=> ADP + Orthophosphate + UDP-N-acetylmuramoyl-L-alanine (R03193, EC 6.3.2.8). Catalysed by UDP-N-acetylmuramate--alanine ligase: murC (CUROG_03860).
- UDP-N-acetylmuramoyl-L-alanine => UDP-N-acetylmuramoyl-L-alanyl-D-glutamate. ATP + UDP-N-acetylmuramoyl-L-alanine + D-Glutamate <=> ADP + Orthophosphate + UDP-N-acetylmuramoyl-L-alanyl-D-glutamate (R02783, EC 6.3.2.9). Catalysed by UDP-N-acetylmuramoylalanine--D-glutamate ligase: murD (CUROG_03845).
- UDP-N-acetylmuramoyl-L-alanyl-gamma-D-glutamyl-L-lysine + D-Alanyl-D-alanine => UDPMurNAc(oyl-L-Ala-D-gamma-Glu-L-Lys-D-Ala-D-Ala). ATP + UDP-N-acetylmuramoyl-L-alanyl-gamma-D-glutamyl-L-lysine + D-Alanyl-D-alanine <=> ADP + Orthophosphate + UDPMurNAc(oyl-L-Ala-D-gamma-Glu-L-Lys-D-Ala-D-Ala) (R04573, EC 6.3.2.10). Catalysed by UDP-N-acetylmuramoyl-tripeptide--D-alanyl-D-alanine ligase: murF (CUROG_03835).
- UDPMurNAc(oyl-L-Ala-D-gamma-Glu-L-Lys-D-Ala-D-Ala) + di-trans,poly-cis-Undecaprenyl phosphate => MurAc(oyl-L-Ala-D-gamma-Glu-L-Lys-D-Ala-D-Ala)-diphospho-undecaprenol. UDPMurNAc(oyl-L-Ala-D-gamma-Glu-L-Lys-D-Ala-D-Ala) + di-trans,poly-cis-Undecaprenyl phosphate <=> UMP + MurAc(oyl-L-Ala-D-gamma-Glu-L-Lys-D-Ala-D-Ala)-diphospho-undecaprenol (R05629, EC 2.7.8.13). Catalysed by phospho-N-acetylmuramoyl-pentapeptide-transferase: mraY (CUROG_03840).
- MurAc(oyl-L-Ala-D-gamma-Glu-L-Lys-D-Ala-D-Ala)-diphospho-undecaprenol => Undecaprenyl-diphospho-N-acetylmuramoyl-(N-acetylglucosamine)-L-alanyl-gamma-D-glutamyl-L-lysyl-D-alanyl-D-alanine. MurAc(oyl-L-Ala-D-gamma-Glu-L-Lys-D-Ala-D-Ala)-diphospho-undecaprenol + UDP-N-acetyl-alpha-D-glucosamine <=> Undecaprenyl-diphospho-N-acetylmuramoyl-(N-acetylglucosamine)-L-alanyl-gamma-D-glutamyl-L-lysyl-D-alanyl-D-alanine + UDP (R05662, EC 2.4.1.227). Catalysed by UDP-N-acetylglucosamine--N-acetylmuramyl-(pentapeptide) pyrophosphoryl-undecaprenol N-acetylglucosamine transferase: murG2 (CUROG_03855).
- Undecaprenyl-diphospho-N-acetylmuramoyl-(N-acetylglucosamine)-L-alanyl-gamma-D-glutamyl-L-lysyl-D-alanyl-D-alanine => Undecaprenyl-diphospho-N-acetylmuramoyl-(N-acetylglucosamine)-L-alanyl-D-isoglutaminyl-L-lysyl-D-alanyl-D-alanine. ATP + Undecaprenyl-diphospho-N-acetylmuramoyl-(N-acetylglucosamine)-L-alanyl-gamma-D-glutamyl-L-lysyl-D-alanyl-D-alanine + Ammonia <=> ADP + Orthophosphate + Undecaprenyl-diphospho-N-acetylmuramoyl-(N-acetylglucosamine)-L-alanyl-D-isoglutaminyl-L-lysyl-D-alanyl-D-alanine (R05030, EC 6.3.5.13). Catalysed by lipid II isoglutaminyl synthase (glutamine-hydrolysing): CUROG_09895; lipid II isoglutaminyl synthase (glutamine-hydrolysing): CUROG_09890.
- UDP-N-acetylmuramoyl-L-alanyl-D-glutamate => UDP-N-acetylmuramoyl-L-alanyl-gamma-D-glutamyl-meso-2,6-diaminopimelate. ATP + UDP-N-acetylmuramoyl-L-alanyl-D-glutamate + meso-2,6-Diaminoheptanedioate <=> ADP + Orthophosphate + UDP-N-acetylmuramoyl-L-alanyl-gamma-D-glutamyl-meso-2,6-diaminopimelate (R02788, EC 6.3.2.13). Catalysed by UDP-N-acetylmuramoyl-L-alanyl-D-glutamate--2,6-diaminopimelate ligase: murE (CUROG_03830).
- UDP-N-acetylmuramoyl-L-alanyl-gamma-D-glutamyl-meso-2,6-diaminopimelate + D-Alanyl-D-alanine => UDP-N-acetylmuramoyl-L-alanyl-D-glutamyl-6-carboxy-L-lysyl-D-alanyl-D-alanine. ATP + UDP-N-acetylmuramoyl-L-alanyl-gamma-D-glutamyl-meso-2,6-diaminopimelate + D-Alanyl-D-alanine <=> ADP + Orthophosphate + UDP-N-acetylmuramoyl-L-alanyl-D-glutamyl-6-carboxy-L-lysyl-D-alanyl-D-alanine (R04617, EC 6.3.2.10). Catalysed by UDP-N-acetylmuramoyl-tripeptide--D-alanyl-D-alanine ligase: murF.
- UDP-N-acetylmuramoyl-L-alanyl-D-glutamyl-6-carboxy-L-lysyl-D-alanyl-D-alanine + di-trans,poly-cis-Undecaprenyl phosphate => Undecaprenyl-diphospho-N-acetylmuramoyl-L-alanyl-D-glutamyl-meso-2,6-diaminopimeloyl-D-alanyl-D-alanine. UDP-N-acetylmuramoyl-L-alanyl-D-glutamyl-6-carboxy-L-lysyl-D-alanyl-D-alanine + di-trans,poly-cis-Undecaprenyl phosphate <=> UMP + Undecaprenyl-diphospho-N-acetylmuramoyl-L-alanyl-D-glutamyl-meso-2,6-diaminopimeloyl-D-alanyl-D-alanine (R05630, EC 2.7.8.13). Catalysed by phospho-N-acetylmuramoyl-pentapeptide-transferase: mraY.
- Undecaprenyl-diphospho-N-acetylmuramoyl-L-alanyl-D-glutamyl-meso-2,6-diaminopimeloyl-D-alanyl-D-alanine => Undecaprenyl-diphospho-N-acetylmuramoyl-(N-acetylglucosamine)-L-alanyl-D-glutamyl-meso-2,6-diaminopimeloyl-D-alanyl-D-alanine. Undecaprenyl-diphospho-N-acetylmuramoyl-L-alanyl-D-glutamyl-meso-2,6-diaminopimeloyl-D-alanyl-D-alanine + UDP-N-acetyl-alpha-D-glucosamine <=> Undecaprenyl-diphospho-N-acetylmuramoyl-(N-acetylglucosamine)-L-alanyl-D-glutamyl-meso-2,6-diaminopimeloyl-D-alanyl-D-alanine + UDP (R05032, EC 2.4.1.227). Catalysed by UDP-N-acetylglucosamine--N-acetylmuramyl-(pentapeptide) pyrophosphoryl-undecaprenol N-acetylglucosamine transferase: murG2.
- UDP-N-acetyl-3-(1-carboxyvinyl)-D-glucosamine => UDP-N-acetylmuramate. UDP-N-acetylmuramate + NADP+ <=> UDP-N-acetyl-3-(1-carboxyvinyl)-D-glucosamine + NADPH + H+ (R03192, EC 1.3.1.98). Catalysed by UDP-N-acetylmuramate dehydrogenase: murB.
- D-Alanine <=> D-Alanyl-D-alanine. ATP + 2 D-Alanine <=> ADP + Orthophosphate + D-Alanyl-D-alanine (R01150, EC 6.3.2.4). Catalysed by D-alanine-D-alanine ligase: ddl (CUROG_06255).
- trans,trans-Farnesyl diphosphate => di-trans,poly-cis-Undecaprenyl diphosphate. trans,trans-Farnesyl diphosphate + 8 Isopentenyl diphosphate <=> di-trans,poly-cis-Undecaprenyl diphosphate + 8 Diphosphate (R06447, EC 2.5.1.31). Catalysed by undecaprenyl diphosphate synthase: CUROG_03305.
- di-trans,poly-cis-Undecaprenyl diphosphate => di-trans,poly-cis-Undecaprenyl phosphate. di-trans,poly-cis-Undecaprenyl diphosphate + H2O <=> di-trans,poly-cis-Undecaprenyl phosphate + Orthophosphate (R05627, EC 3.6.1.27). Catalysed by undecaprenyl-diphosphatase: uppP (CUROG_04865).

Other genes on the map:
- ftsW1 (CUROG_00190): Lipid II flippase FtsW [K03588; EC 2.4.99.28]
- ftsW2 (CUROG_03850): Lipid II flippase FtsW [K03588; EC 2.4.99.28]
- pbpB (CUROG_03825): Penicillin-binding protein PbpB [K03587; EC 3.4.16.4]
- pbpA (CUROG_00185): Penicillin-binding protein [K05364]
- dacB (CUROG_01690): D-alanyl-D-alanine carboxypeptidase DacB precursor [K07259; EC 3.4.16.4, 3.4.21.-]
